Path2Models BMID000000141556: Retinol metabolism
Organism: Bradyrhizobium sp. S23321
2 reactions and 4 genes.
The model assigns no subsystems; reactions are grouped by the KEGG pathway of their KEGG reaction, so a group may be only a fragment of its pathway. Arrows are two-way because the pipeline did not curate directions.

reaction | equation | compartment | EC | gene rule | PMID
retinol:NAD+ oxidoreductase | H(+) + NADH(2-) + retinal ⇌ all-trans-retinol + NAD(+) | intracellular | 1.1.1.1, 1.1.1.105 | S23_08870 or S23_20800 or S23_22060 or S23_25980 | -
retinol: NADP+ oxidoreductase | H(+) + retinal + NADPH ⇌ all-trans-retinol + NADP(+) | intracellular | 1.1.1.-, 1.1.1.105, 1.1.1.300 | S23_08870 or S23_20800 or S23_22060 or S23_25980 | -

Genes: S23_08870, S23_20800, S23_22060, S23_25980